Ubiquinone and other terpenoid-quinone biosynthesis - Candida orthopsilosis
KEGG pathway cot00130
Organism: Candida orthopsilosis (Eukaryotes > Fungi > Ascomycetes > Pichiomycetes)
Genes are placed on KEGG's reference pathway by orthology. The organism may not use every step.
Class: Metabolism > Metabolism of cofactors and vitamins

Ubiquinone (UQ), also called coenzyme Q, and plastoquinone (PQ) are electron carriers in oxidative phosphorylation and photosynthesis, respectively. The quinoid nucleus of ubiquinone is derived from the shikimate pathway; 4-hydroxybenzoate is directly formed from chorismate in bacteria, while it can be formed from either chorismate or tyrosine in yeast. The following biosynthesis of terpenoid moiety involves reactions of prenylation, decarboxylation, and three hydroxylations alternating with three methylations. The order of these reactions are somewhat different between bacteria and yeast. Phylloquinone (vitamin K1), menaquinone (vitamin K2), and tocopherol (vitamin E) are fat-soluble vitamins. Phylloquinone is a compound present in all photosynthetic plants serving as a cofactor for photosystem I-mediated electron transport. Menaquinone is an obligatory component of the electron-transfer pathway in bacteria.

Ubiquinone biosynthesis, eukaryotes, 4-hydroxybenzoate + polyprenyl-PP => ubiquinone (module M00128, complete in this genome):
(1) 4-Hydroxybenzoate + all-trans-Polyprenyl diphosphate => 4-Hydroxy-3-polyprenylbenzoate. all-trans-Polyprenyl diphosphate + 4-Hydroxybenzoate <=> 4-Hydroxy-3-polyprenylbenzoate + Diphosphate (R05000, EC 2.5.1.39). Catalysed by 4-hydroxybenzoate polyprenyltransferase: CORT_0D00270.
(2) 4-Hydroxy-3-polyprenylbenzoate => 3,4-Dihydroxy-5-polyprenylbenzoate. 4-Hydroxy-3-polyprenylbenzoate + 2 Reduced [2Fe-2S] ferredoxin + Oxygen + 2 H+ <=> 3,4-Dihydroxy-5-polyprenylbenzoate + 2 Oxidized [2Fe-2S] ferredoxin + H2O (R08770, EC 1.14.15.45). Catalysed by 4-hydroxy-3-polyprenylbenzoate 5-hydroxylase / 2-methoxy-6-polyprenylphenol 4-hydroxylase: CORT_0B09870.
(3) 3,4-Dihydroxy-5-polyprenylbenzoate => 3-Methoxy-4-hydroxy-5-polyprenylbenzoate. 3,4-Dihydroxy-5-polyprenylbenzoate + S-Adenosyl-L-methionine <=> 3-Methoxy-4-hydroxy-5-polyprenylbenzoate + S-Adenosyl-L-homocysteine (R08771, EC 2.1.1.114). Catalysed by polyprenyldihydroxybenzoate methyltransferase / 3-demethylubiquinol 3-O-methyltransferase: CORT_0F03280.
(4) 3-Methoxy-4-hydroxy-5-polyprenylbenzoate => 2-Polyprenyl-6-methoxyphenol. 3-Methoxy-4-hydroxy-5-polyprenylbenzoate <=> 2-Polyprenyl-6-methoxyphenol + CO2 (R08772, EC 4.1.1.130). Catalysed by 4-hydroxy-3-methoxy-5-polyprenylbenzoate decarboxylase: CORT_0B09620.
(5) 2-Polyprenyl-6-methoxyphenol => 2-Methoxy-6-all-trans-polyprenyl-1,4-benzoquinol. 2-Polyprenyl-6-methoxyphenol + 2 Reduced [2Fe-2S] ferredoxin + Oxygen + 2 H+ <=> 2-Methoxy-6-all-trans-polyprenyl-1,4-benzoquinol + 2 Oxidized [2Fe-2S] ferredoxin + H2O (R13426, EC 1.14.15.46). Catalysed by 4-hydroxy-3-polyprenylbenzoate 5-hydroxylase / 2-methoxy-6-polyprenylphenol 4-hydroxylase: CORT_0B09870.
(6) 2-Methoxy-6-all-trans-polyprenyl-1,4-benzoquinol => 5-Methoxy-2-methyl-3-(all-trans-polyprenyl)benzene-1,4-diol. S-Adenosyl-L-methionine + 2-Methoxy-6-all-trans-polyprenyl-1,4-benzoquinol <=> S-Adenosyl-L-homocysteine + 5-Methoxy-2-methyl-3-(all-trans-polyprenyl)benzene-1,4-diol (R09737, EC 2.1.1.201). Catalysed by 2-methoxy-6-polyprenyl-1,4-benzoquinol methylase: CORT_0A08540.
(7) 5-Methoxy-2-methyl-3-(all-trans-polyprenyl)benzene-1,4-diol <=> 2-Polyprenyl-3-methyl-6-methoxy-1,4-benzoquinone. Reaction R13456. No gene is listed for this step.
(8) 2-Polyprenyl-3-methyl-6-methoxy-1,4-benzoquinone => 2-Polyprenyl-3-methyl-5-hydroxy-6-methoxy-1,4-benzoquinone. 2-Polyprenyl-3-methyl-6-methoxy-1,4-benzoquinone + NADH + Oxygen <=> 2-Polyprenyl-3-methyl-5-hydroxy-6-methoxy-1,4-benzoquinone + NAD+ + H2O (R13408, EC 1.14.13.253). Catalysed by 3-demethoxyubiquinone 3-hydroxylase (NADH): CORT_0E05470.
(9) 2-Polyprenyl-3-methyl-5-hydroxy-6-methoxy-1,4-benzoquinone <=> Ubiquinone. 2-Polyprenyl-3-methyl-5-hydroxy-6-methoxy-1,4-benzoquinone + S-Adenosyl-L-methionine <=> Ubiquinone + S-Adenosyl-L-homocysteine (R08781, EC 2.1.1.64). Catalysed by polyprenyldihydroxybenzoate methyltransferase / 3-demethylubiquinol 3-O-methyltransferase: CORT_0F03280.

Further reactions:
* Phylloquinone => Phylloquinol. Phylloquinone + NADH + H+ <=> Phylloquinol + NAD+ (R03816, EC 1.6.5.2). Catalysed by NAD(P)H dehydrogenase (quinone): CORT_0C06190, CORT_0C06200, CORT_0D04250, CORT_0D04260.
* Menaquinone => Menaquinol. Menaquinone + H+ + NADH <=> Menaquinol + NAD+ (R02964, EC 1.6.5.2). Catalysed by NAD(P)H dehydrogenase (quinone): CORT_0C06190, CORT_0C06200, CORT_0D04250, CORT_0D04260.
* L-Tyrosine => 3-(4-Hydroxyphenyl)pyruvate. L-Tyrosine + 2-Oxoglutarate <=> 3-(4-Hydroxyphenyl)pyruvate + L-Glutamate (R00734, EC 2.6.1.5, 2.6.1.57). Catalysed by aromatic amino acid aminotransferase I / 2-aminoadipate transaminase: CORT_0A12760.
* 3-(4-Hydroxyphenyl)pyruvate => Homogentisate. 3-(4-Hydroxyphenyl)pyruvate + Oxygen <=> Homogentisate + CO2 (R02521, EC 1.13.11.27). Catalysed by 4-hydroxyphenylpyruvate dioxygenase: CORT_0B05850.
* 2-Hexaprenyl-3-methyl-5-hydroxy-6-methoxy-1,4-benzoquinone => Ubiquinone. 2-Hexaprenyl-3-methyl-5-hydroxy-6-methoxy-1,4-benzoquinone + S-Adenosyl-L-methionine <=> Ubiquinone-6 + S-Adenosyl-L-homocysteine (R02175, EC 2.1.1.64). Catalysed by polyprenyldihydroxybenzoate methyltransferase / 3-demethylubiquinol 3-O-methyltransferase: CORT_0F03280.
* S-Adenosyl-L-methionine + 3-Demethylubiquinone-9 <=> S-Adenosyl-L-homocysteine + Ubiquinone-9 (R07235, EC 2.1.1.64). Catalysed by polyprenyldihydroxybenzoate methyltransferase / 3-demethylubiquinol 3-O-methyltransferase: CORT_0F03280.
* 2-Polyprenyl-6-methoxyphenol + Oxygen <=> 2-Polyprenyl-6-methoxy-1,4-benzoquinone + H2O (R08773, EC 1.14.13.-). Catalysed by 4-hydroxy-3-polyprenylbenzoate 5-hydroxylase / 2-methoxy-6-polyprenylphenol 4-hydroxylase: CORT_0B09870.
* 2-Polyprenyl-6-methoxy-1,4-benzoquinone + S-Adenosyl-L-methionine <=> 2-Polyprenyl-3-methyl-6-methoxy-1,4-benzoquinone + S-Adenosyl-L-homocysteine (R08774). Catalysed by 2-methoxy-6-polyprenyl-1,4-benzoquinol methylase: CORT_0A08540.

Modules complete in this genome:
* Ubiquinone biosynthesis, eukaryotes, 4-hydroxybenzoate + polyprenyl-PP => ubiquinone (M00128)
